# Tsukamurella paurometabola DSM 20162

Carbohydrate-active enzymes of this genome, by CAZy family (locus or protein name [GenBank protein]).
Taxonomy ID: 521096
Lineage: cellular organisms; Bacteria; Bacillati; Actinomycetota; Actinomycetes; Mycobacteriales; Tsukamurellaceae; Tsukamurella; Tsukamurella paurometabola
Glycoside Hydrolases (GH) in 25 proteins; GlycosylTransferases (GT) in 50 proteins; Polysaccharide Lyases (PL) in 1 proteins; Carbohydrate Esterases (CE) in 7 proteins; Carbohydrate-Binding Modules (CBM) in 3 proteins

GH2 (1): Tpau_0998 [ADG77631.1]
GH3 (2): Tpau_1481 [ADG78108.1]; Tpau_0423 [ADG77064.1]
GH5 (4): Tpau_0078 [ADG76732.1]; Tpau_0077 [ADG76731.1]; Tpau_0079 [ADG76733.1]; Tpau_3415 [ADG79999.1]
GH10 (1): Tpau_2253 [ADG78862.1]
GH13 (2): Tpau_1390 [ADG78018.1]; Tpau_1279 [ADG77909.1]
GH15 (1): Tpau_2783 [ADG79381.1]
GH19 (1): Tpau_4092 [ADG80661.1]
GH38 (1): Tpau_2136 [ADG78747.1]
GH39 (1): Tpau_2598 [ADG79201.1]
GH57 (1): Tpau_2919 [ADG79517.1]
GH76 (1): Tpau_0505 [ADG77146.1]
GH183 (1): Tpau_2125 [ADG78736.1]
GHnc (6): Tpau_1074 [ADG77706.1]; Tpau_1748 [ADG78366.1]; Tpau_0821 [ADG77457.1]; Tpau_3031 [ADG79625.1]; Tpau_3191 [ADG79778.1]; Tpau_3233 [ADG79818.1]
GT1 (8): Tpau_1037 [ADG77670.1]; Tpau_2291 [ADG78898.1]; Tpau_1781 [ADG78399.1]; Tpau_2335 [ADG78942.1]; Tpau_1915 [ADG78528.1]; Tpau_3487 [ADG80066.1]; Tpau_0006 [ADG76660.1]; Tpau_0820 [ADG77456.1]
GT2 (7): Tpau_1939 [ADG78552.1]; Tpau_2200 [ADG78809.1]; Tpau_1063 [ADG77695.1]; Tpau_4102 [ADG80671.1]; Tpau_0162 [ADG76816.1]; Tpau_1913 [ADG78526.1]; Tpau_2601 [ADG79204.1]
GT2+GT4 (1): Tpau_0060 [ADG76714.1]
GT4 (15): Tpau_0627 [ADG77265.1]; Tpau_1923 [ADG78536.1]; Tpau_2681 [ADG79281.1]; Tpau_1577 [ADG78198.1]; Tpau_2612 [ADG79215.1]; Tpau_0402 [ADG77043.1]; Tpau_2920 [ADG79518.1]; Tpau_0731 [ADG77368.1]; Tpau_0058 [ADG76712.1]; Tpau_0062 [ADG76716.1]; Tpau_1174 [ADG77805.1]; Tpau_1579 [ADG78200.1]; Tpau_1580 [ADG78201.1]; Tpau_2610 [ADG79213.1]; Tpau_3525 [ADG80104.1]
GT20 (1): Tpau_3642 [ADG80220.1]
GT26 (1): Tpau_0063 [ADG76717.1]
GT28 (1): Tpau_2646 [ADG79246.1]
GT35 (1): Tpau_3064 [ADG79656.1]
GT39 (1): Tpau_3241 [ADG79826.1]
GT51 (2): Tpau_3939 [ADG80511.1]; Tpau_4192 [ADG80761.1]
GT53 (4): Tpau_4137 [ADG80706.1]; Tpau_1783 [ADG78401.1]; Tpau_4139 [ADG80708.1]; Tpau_4138 [ADG80707.1]
GT81 (1): Tpau_1165 [ADG77796.1]
GT85 (1): Tpau_4121 [ADG80690.1]
GT87 (2): Tpau_3057 [ADG79650.1]; Tpau_4020 [ADG80591.1]
GT89 (1): Tpau_0165 [ADG76819.1]
GT119 (2): Tpau_2647 [ADG79247.1]; Tpau_0030 [ADG76684.1]
PL27 (1): Tpau_0506 [ADG77147.1]
CE1 (3): Tpau_0168 [ADG76822.1]; Tpau_0179 [ADG76833.1]; Tpau_0180 [ADG76834.1]
CE4 (1): Tpau_3149 [ADG79736.1]
CE9 (1): Tpau_0794 [ADG77430.1]
CE14 (2): Tpau_3145 [ADG79732.1]; Tpau_1146 [ADG77777.1]
CBM48+GH13 (2): Tpau_2939 [ADG79537.1]; Tpau_1278 [ADG77908.1]
CBM50 (1): Tpau_2497 [ADG79101.1]